Path2Models BMID000000141354: Drug metabolism - cytochrome P450
Organism: Drosophila pseudoobscura pseudoobscura
10 reactions and 48 genes.
The model assigns no subsystems; reactions are grouped by the KEGG pathway of their KEGG reaction, so a group may be only a fragment of its pathway. Arrows are two-way because the pipeline did not curate directions.

reaction | equation | compartment | EC | gene rule | PMID
4-glutathionyl cyclophosphamide hydrolase | H2O + 4-Glutathionyl cyclophosphamide <-> Aldophosphamide + glutathione | intracellular | 2.5.1.18 | Dpse_GA10031 or Dpse_GA10065 or Dpse_GA11198 or Dpse_GA14161 or Dpse_GA14226 or Dpse_GA14506 or Dpse_GA14539 or Dpse_GA14540 or Dpse_GA14541 or Dpse_GA14542 or Dpse_GA14545 or Dpse_GA14548 or Dpse_GA14590 or Dpse_GA14986 or Dpse_GA15569 or Dpse_GA18009 or Dpse_GA18171 or Dpse_GA18357 or Dpse_GA18702 or Dpse_GA18748 or Dpse_GA19760 or Dpse_GA19859 or Dpse_GA21422 or Dpse_GA23260 or Dpse_GA24907 or Dpse_GA26222 | -
alcophosphamide:NAD+ oxidoreductase | H(+) + NADH(2-) + Aldophosphamide <-> Alcophosphamide + NAD(+) | intracellular | 1.1.1.1 | Dpse_GA17214 or Dpse_GA19711 | -
2-phenyl-1,3-propanediol monocarbamate:NAD+ oxidoreductase | H(+) + NADH(2-) + 3-Carbamoyl-2-phenylpropionaldehyde <-> 2-Phenyl-1,3-propanediol monocarbamate + NAD(+) | intracellular | 1.1.1.1 | Dpse_GA17214 or Dpse_GA19711 | -
4-hydroxy-5-phenyltetrahydro-1,3-oxazin-2-one:NAD+ oxidoreductase | H(+) + NADH(2-) + 5-Phenyl-1,3-oxazinane-2,4-dione <-> 4-Hydroxy-5-phenyltetrahydro-1,3-oxazin-2-one + NAD(+) | intracellular | 1.1.1.1 | Dpse_GA17214 or Dpse_GA19711 | -
R08261 | H(+) + Codeine-6-glucuronide + UDP <-> codeine(1+) + UDP-alpha-D-glucuronate(3-) | intracellular | 2.4.1.17 | Dpse_GA10135 or Dpse_GA12161 or Dpse_GA12162 or Dpse_GA13878 or Dpse_GA14014 or Dpse_GA14457 or Dpse_GA17692 or Dpse_GA18094 or Dpse_GA18421 or Dpse_GA19741 or Dpse_GA19749 or Dpse_GA19751 or Dpse_GA19758 or Dpse_GA21820 or Dpse_GA25796 or Dpse_GA26099 or Dpse_GA26172 or Dpse_GA27741 or Dpse_GA28017 | -
R08262 | H(+) + UDP + Morphine-3-glucuronide <-> morphine(1+) + UDP-alpha-D-glucuronate(3-) | intracellular | 2.4.1.17 | Dpse_GA10135 or Dpse_GA12161 or Dpse_GA12162 or Dpse_GA13878 or Dpse_GA14014 or Dpse_GA14457 or Dpse_GA17692 or Dpse_GA18094 or Dpse_GA18421 or Dpse_GA19741 or Dpse_GA19749 or Dpse_GA19751 or Dpse_GA19758 or Dpse_GA21820 or Dpse_GA25796 or Dpse_GA26099 or Dpse_GA26172 or Dpse_GA27741 or Dpse_GA28017 | -
R08263 | H(+) + UDP + Morphine-6-glucuronide <-> morphine(1+) + UDP-alpha-D-glucuronate(3-) | intracellular | 2.4.1.17 | Dpse_GA10135 or Dpse_GA12161 or Dpse_GA12162 or Dpse_GA13878 or Dpse_GA14014 or Dpse_GA14457 or Dpse_GA17692 or Dpse_GA18094 or Dpse_GA18421 or Dpse_GA19741 or Dpse_GA19749 or Dpse_GA19751 or Dpse_GA19758 or Dpse_GA21820 or Dpse_GA25796 or Dpse_GA26099 or Dpse_GA26172 or Dpse_GA27741 or Dpse_GA28017 | -
Citalopram:oxygen oxidoreductase(deaminating)(flavin-containing) | H2O + dioxygen + Citalopram <-> hydrogen peroxide + Citalopram aldehyde + dimethylaminium | intracellular | 1.4.3.4 | Dpse_GA12404 | -
Demethylcitalopram:oxygen oxidoreductase(deaminating)(flavin-containing) | H2O + dioxygen + Demethylcitalopram <-> hydrogen peroxide + methylammonium + Citalopram aldehyde | intracellular | 1.4.3.4 | Dpse_GA12404 | -
didemethylcitalopram:oxygen oxidoreductase(deaminating)(flavin-containing) | H2O + dioxygen + Didemethylcitalopram <-> NH4(+) + hydrogen peroxide + Citalopram aldehyde | intracellular | 1.4.3.4 | Dpse_GA12404 | -

Genes: Dpse_GA10031, Dpse_GA10065, Dpse_GA11198, Dpse_GA14161, Dpse_GA14226, Dpse_GA14506, Dpse_GA14539, Dpse_GA14540, Dpse_GA14541, Dpse_GA14542, Dpse_GA14545, Dpse_GA14548, Dpse_GA14590, Dpse_GA14986, Dpse_GA15569, Dpse_GA18009, Dpse_GA18171, Dpse_GA18357, Dpse_GA18702, Dpse_GA18748, Dpse_GA19760, Dpse_GA19859, Dpse_GA21422, Dpse_GA23260, Dpse_GA24907, Dpse_GA26222, Dpse_GA17214, Dpse_GA19711, Dpse_GA10135, Dpse_GA12161, Dpse_GA12162, Dpse_GA13878, Dpse_GA14014, Dpse_GA14457, Dpse_GA17692, Dpse_GA18094, Dpse_GA18421, Dpse_GA19741, Dpse_GA19749, Dpse_GA19751, Dpse_GA19758, Dpse_GA21820, Dpse_GA25796, Dpse_GA26099, Dpse_GA26172, Dpse_GA27741, Dpse_GA28017, Dpse_GA12404